Pathway: Peptidoglycan biosynthesis - Campylobacter concisus 13826
KEGG pathway cco00550
Organism: Campylobacter concisus 13826 (Prokaryotes > Bacteria > Campylobacterota > Campylobacter)
The steps and any description are KEGG's general ones. This genome's genes are matched to them by orthology.
Class: Metabolism > Glycan biosynthesis and metabolism

Reactions:
* UDP-N-acetyl-alpha-D-glucosamine => UDP-N-acetyl-3-(1-carboxyvinyl)-D-glucosamine. Phosphoenolpyruvate + UDP-N-acetyl-alpha-D-glucosamine <=> UDP-N-acetyl-3-(1-carboxyvinyl)-D-glucosamine + Orthophosphate (R00660, EC 2.5.1.7). Catalysed by UDP-N-acetylglucosamine 1-carboxyvinyltransferase: murA (CCC13826_1265).
* UDP-N-acetyl-3-(1-carboxyvinyl)-D-glucosamine => UDP-N-acetylmuramate. UDP-N-acetylmuramate + NAD+ <=> UDP-N-acetyl-3-(1-carboxyvinyl)-D-glucosamine + NADH + H+ (R03191, EC 1.3.1.98). Catalysed by UDP-N-acetylmuramate dehydrogenase: murB (CCC13826_2096).
* UDP-N-acetylmuramate => UDP-N-acetylmuramoyl-L-alanine. ATP + UDP-N-acetylmuramate + L-Alanine <=> ADP + Orthophosphate + UDP-N-acetylmuramoyl-L-alanine (R03193, EC 6.3.2.8). Catalysed by UDP-N-acetylmuramate--alanine ligase: murC (CCC13826_0251).
* UDP-N-acetylmuramoyl-L-alanine => UDP-N-acetylmuramoyl-L-alanyl-D-glutamate. ATP + UDP-N-acetylmuramoyl-L-alanine + D-Glutamate <=> ADP + Orthophosphate + UDP-N-acetylmuramoyl-L-alanyl-D-glutamate (R02783, EC 6.3.2.9). Catalysed by UDP-N-acetylmuramoylalanine--D-glutamate ligase: murD (CCC13826_0566).
* UDP-N-acetylmuramoyl-L-alanyl-gamma-D-glutamyl-L-lysine + D-Alanyl-D-alanine => UDPMurNAc(oyl-L-Ala-D-gamma-Glu-L-Lys-D-Ala-D-Ala). ATP + UDP-N-acetylmuramoyl-L-alanyl-gamma-D-glutamyl-L-lysine + D-Alanyl-D-alanine <=> ADP + Orthophosphate + UDPMurNAc(oyl-L-Ala-D-gamma-Glu-L-Lys-D-Ala-D-Ala) (R04573, EC 6.3.2.10). Catalysed by UDP-N-acetylmuramoyl-tripeptide--D-alanyl-D-alanine ligase: murF (CCC13826_0109).
* UDPMurNAc(oyl-L-Ala-D-gamma-Glu-L-Lys-D-Ala-D-Ala) + di-trans,poly-cis-Undecaprenyl phosphate => MurAc(oyl-L-Ala-D-gamma-Glu-L-Lys-D-Ala-D-Ala)-diphospho-undecaprenol. UDPMurNAc(oyl-L-Ala-D-gamma-Glu-L-Lys-D-Ala-D-Ala) + di-trans,poly-cis-Undecaprenyl phosphate <=> UMP + MurAc(oyl-L-Ala-D-gamma-Glu-L-Lys-D-Ala-D-Ala)-diphospho-undecaprenol (R05629, EC 2.7.8.13). Catalysed by phospho-N-acetylmuramoyl-pentapeptide-transferase: mraY (CCC13826_0564).
* MurAc(oyl-L-Ala-D-gamma-Glu-L-Lys-D-Ala-D-Ala)-diphospho-undecaprenol => Undecaprenyl-diphospho-N-acetylmuramoyl-(N-acetylglucosamine)-L-alanyl-gamma-D-glutamyl-L-lysyl-D-alanyl-D-alanine. MurAc(oyl-L-Ala-D-gamma-Glu-L-Lys-D-Ala-D-Ala)-diphospho-undecaprenol + UDP-N-acetyl-alpha-D-glucosamine <=> Undecaprenyl-diphospho-N-acetylmuramoyl-(N-acetylglucosamine)-L-alanyl-gamma-D-glutamyl-L-lysyl-D-alanyl-D-alanine + UDP (R05662, EC 2.4.1.227). Catalysed by UDP-N-acetylglucosamine--N-acetylmuramyl-(pentapeptide) pyrophosphoryl-undecaprenol N-acetylglucosamine transferase: murG (CCC13826_1242).
* UDP-N-acetylmuramoyl-L-alanyl-D-glutamate => UDP-N-acetylmuramoyl-L-alanyl-gamma-D-glutamyl-meso-2,6-diaminopimelate. ATP + UDP-N-acetylmuramoyl-L-alanyl-D-glutamate + meso-2,6-Diaminoheptanedioate <=> ADP + Orthophosphate + UDP-N-acetylmuramoyl-L-alanyl-gamma-D-glutamyl-meso-2,6-diaminopimelate (R02788, EC 6.3.2.13). Catalysed by UDP-N-acetylmuramoyl-L-alanyl-D-glutamate--2,6-diaminopimelate ligase: murE (CCC13826_1740).
* UDP-N-acetylmuramoyl-L-alanyl-gamma-D-glutamyl-meso-2,6-diaminopimelate + D-Alanyl-D-alanine => UDP-N-acetylmuramoyl-L-alanyl-D-glutamyl-6-carboxy-L-lysyl-D-alanyl-D-alanine. ATP + UDP-N-acetylmuramoyl-L-alanyl-gamma-D-glutamyl-meso-2,6-diaminopimelate + D-Alanyl-D-alanine <=> ADP + Orthophosphate + UDP-N-acetylmuramoyl-L-alanyl-D-glutamyl-6-carboxy-L-lysyl-D-alanyl-D-alanine (R04617, EC 6.3.2.10). Catalysed by UDP-N-acetylmuramoyl-tripeptide--D-alanyl-D-alanine ligase: murF.
* UDP-N-acetylmuramoyl-L-alanyl-D-glutamyl-6-carboxy-L-lysyl-D-alanyl-D-alanine + di-trans,poly-cis-Undecaprenyl phosphate => Undecaprenyl-diphospho-N-acetylmuramoyl-L-alanyl-D-glutamyl-meso-2,6-diaminopimeloyl-D-alanyl-D-alanine. UDP-N-acetylmuramoyl-L-alanyl-D-glutamyl-6-carboxy-L-lysyl-D-alanyl-D-alanine + di-trans,poly-cis-Undecaprenyl phosphate <=> UMP + Undecaprenyl-diphospho-N-acetylmuramoyl-L-alanyl-D-glutamyl-meso-2,6-diaminopimeloyl-D-alanyl-D-alanine (R05630, EC 2.7.8.13). Catalysed by phospho-N-acetylmuramoyl-pentapeptide-transferase: mraY.
* Undecaprenyl-diphospho-N-acetylmuramoyl-L-alanyl-D-glutamyl-meso-2,6-diaminopimeloyl-D-alanyl-D-alanine => Undecaprenyl-diphospho-N-acetylmuramoyl-(N-acetylglucosamine)-L-alanyl-D-glutamyl-meso-2,6-diaminopimeloyl-D-alanyl-D-alanine. Undecaprenyl-diphospho-N-acetylmuramoyl-L-alanyl-D-glutamyl-meso-2,6-diaminopimeloyl-D-alanyl-D-alanine + UDP-N-acetyl-alpha-D-glucosamine <=> Undecaprenyl-diphospho-N-acetylmuramoyl-(N-acetylglucosamine)-L-alanyl-D-glutamyl-meso-2,6-diaminopimeloyl-D-alanyl-D-alanine + UDP (R05032, EC 2.4.1.227). Catalysed by UDP-N-acetylglucosamine--N-acetylmuramyl-(pentapeptide) pyrophosphoryl-undecaprenol N-acetylglucosamine transferase: murG.
* UDP-N-acetyl-3-(1-carboxyvinyl)-D-glucosamine => UDP-N-acetylmuramate. UDP-N-acetylmuramate + NADP+ <=> UDP-N-acetyl-3-(1-carboxyvinyl)-D-glucosamine + NADPH + H+ (R03192, EC 1.3.1.98). Catalysed by UDP-N-acetylmuramate dehydrogenase: murB.
* D-Alanine <=> D-Alanyl-D-alanine. ATP + 2 D-Alanine <=> ADP + Orthophosphate + D-Alanyl-D-alanine (R01150, EC 6.3.2.4). Catalysed by D-alanine-D-alanine ligase: ddlA (CCC13826_0112).
* trans,trans-Farnesyl diphosphate => di-trans,poly-cis-Undecaprenyl diphosphate. trans,trans-Farnesyl diphosphate + 8 Isopentenyl diphosphate <=> di-trans,poly-cis-Undecaprenyl diphosphate + 8 Diphosphate (R06447, EC 2.5.1.31). Catalysed by undecaprenyl diphosphate synthase: ispU (CCC13826_0695).
* di-trans,poly-cis-Undecaprenyl diphosphate => di-trans,poly-cis-Undecaprenyl phosphate. di-trans,poly-cis-Undecaprenyl diphosphate + H2O <=> di-trans,poly-cis-Undecaprenyl phosphate + Orthophosphate (R05627, EC 3.6.1.27). Catalysed by undecaprenyl-diphosphatase: bacA (CCC13826_1734).

Other genes on the map:
* pbpA (CCC13826_0048): penicillin-binding protein 1A [K05366; EC 2.4.99.28, 3.4.16.4]
* pbpB (CCC13826_1254): penicillin-binding protein 1C [K05367; EC 2.4.99.28]
* mrdA (CCC13826_1995): penicillin-binding protein 2 [K05515; EC 3.4.16.4]
* ftsI (CCC13826_0055): cell division protein FtsI / penicillin-binding protein [K03587; EC 3.4.16.4]
